Organism: Solanum tuberosum
Source: MapMan bin assignment (PLAZA 5.0)

Genes assigned to this bin (38):
LOC102600219 LOC102586535 LOC102594508 LOC102594483 LOC102591559 LOC102580723 LOC102594656 LOC102586439 PGSC0003DMG400015643 LOC102580191 LOC102601282 LOC102587708 LOC102595619 LOC102595336 LOC102593857 LOC102579222 LOC102598553 LOC102585646 LOC102606315 LOC102588289 LOC102590885 LOC102596027 PGSC0003DMG400015235 LOC102593583 LOC102578626
LOC102579551 LOC102582225 LOC102600790 LOC102600465 LOC102584135 LOC102587672 LOC102580530 LOC102582123 LOC102600779 PGSC0003DMG400028383 LOC102578831 LOC102598484 LOC102594316

MapMan bin: Protein homeostasis > ubiquitin-proteasome system > ubiquitin-fold protein conjugation > ubiquitin conjugation (ubiquitylation) > ubiquitin-ligase E3 activities > RING-domain E3 ligase activities > RING-HC-class E3 ligase
Identifier: 19.2.2.1.4.3.2
Parent bin: Protein homeostasis > ubiquitin-proteasome system > ubiquitin-fold protein conjugation > ubiquitin conjugation (ubiquitylation) > ubiquitin-ligase E3 activities > RING-domain E3 ligase activities
